MapMan bin: Protein homeostasis > autophagy > phagophore expansion > ATG8-binding cargo receptor activities > cargo receptor protein (ATI3)
Species: Chenopodium quinoa
Database: MapMan bin assignment (MapMan store resource 546)
Identifier: 19.3.3.1.3
Parent bin: Protein homeostasis > autophagy > phagophore expansion > ATG8-binding cargo receptor activities

Genes assigned to this bin (2):
- aur62038995-ra
- aur62038920-ra
